CTP biosynthesis via de novo pathway in Salinadaptatus halalkaliphilus

Class: Pyrimidine metabolism. Proteins placed by automatic annotation (unreviewed entries).

Sub-pathway: UDP from UMP (UMPK route)
Step 1 of 1: UMP kinase (EC 2.7.4.22). Genes: pyrH (D8Y22_07760, A0A4S3TLP7)
  UMP + ATP = UDP + ADP [RHEA:24400]

Sub-pathway: CTP from UDP
Step 2 of 2: CTP synthase (glutamine hydrolyzing) (EC 6.3.4.2). Genes: pyrG (D8Y22_21210, A0A4S3TGG1)
  UTP + L-glutamine + ATP + H2O = CTP + L-glutamate + ADP + phosphate + 2 H(+) [RHEA:26426]
  UTP + NH4(+) + ATP = CTP + ADP + phosphate + 2 H(+) [RHEA:16597]
  L-glutamine + H2O = L-glutamate + NH4(+) [RHEA:15889]
